# Photosynthesis > photophosphorylation > ATP synthase complex > peripheral CF1 subcomplex > subunit gamma

Organism: Micromonas commoda
Source: MapMan bin assignment (PLAZA 5.0)

Genes assigned to this bin (1):
- MCO07G665

Identifier: 1.1.9.2.3
Parent bin: Photosynthesis > photophosphorylation > ATP synthase complex > peripheral CF1 subcomplex
